Organism: Sorghum bicolor
Source: MapMan bin assignment (PLAZA 5.0)

Genes assigned to this bin (4):
- LOC110433850 (nuclear pore complex protein NUP214-like)
- LOC8074468 (nuclear pore complex protein NUP214)
- LOC8085294 (nuclear pore complex protein NUP214)
- Sobic.001G454401

MapMan bin: RNA processing > messenger ribonucleoparticle (mRNP) export > mRNP remodeling > regulatory factor (LNO1)
Identifier: 16.10.3.3
Parent bin: RNA processing > messenger ribonucleoparticle (mRNP) export > mRNP remodeling
